Clusters of the STRING functional association network
Organism: Carnobacterium divergens

Mostly uncharacterized, incl. NUDIX domain, and tRNA pseudouridine synthase: SBO16647.1, SBO16648.1, truA, dedA, yutG, SBO16689.1, SBO16898.1, SBO16900.1, SBO16901.1, yvgN, sfsA, SBO16905.1, mutY
Mixed, incl. NUDIX domain, and Transcription regulator HTH, AraC- type: SBO16898.1, SBO16900.1, SBO16901.1, yvgN, sfsA, SBO16905.1, mutY
Mixed, incl. tRNA pseudouridine synthase, and Phosphatidylglycerophosphatase activity: SBO16647.1, SBO16648.1, truA, dedA, yutG, SBO16689.1
Mixed, incl. Ribonucleoside-diphosphate reductase complex, and Pentapeptide repeat: SBO16774.1, ydhF, CDIV41_270132, SBO17152.1, SBO17153.1, SBO17154.1, nrdH, nrdI, nrdE, nrdF, SBO17159.1, nrdG, SBO18618.1
Ribonucleoside-diphosphate reductase complex, and Flavoprotein-like superfamily: nrdH, nrdI, nrdE, nrdF, SBO17159.1
Mixed, incl. Oxidoreductase activity, acting on a sulfur group of donors, disulfide as acceptor, and Amino acid transport: msrA, metN, metP, metQ, ywkD, SBO16875.1, SBO17276.1, metQ-2, metP-2, metN-2, SBO17398.1, metK, mdr, SBO17497.1, uvrX, rnjA, SBO17501.1, SBO17502.1, yfiC-2, SBO17504.1, rnjB, SBO18200.1, ytsP, cspD-2, msrB
Mixed, incl. Oxidoreductase activity, acting on a sulfur group of donors, disulfide as acceptor, and NIL domain: msrA, metN, metP, metQ, ywkD, SBO17276.1, metQ-2, metP-2, metN-2, SBO17398.1, metK, mdr, SBO18200.1, ytsP, cspD-2, msrB
Oxidoreductase activity, acting on a sulfur group of donors, disulfide as acceptor, and One-carbon metabolism: msrA, metK, SBO18200.1, ytsP, msrB
NIL domain, and NlpA lipoprotein: metN, metP, metQ, metQ-2, metP-2, metN-2
Mixed, incl. IMS family HHH motif, and Mtb iron assimilation by chelation: SBO17497.1, uvrX, SBO17501.1, SBO17502.1, yfiC-2, SBO17504.1
Mostly uncharacterized, incl. ABC-2 family transporter protein, and Membrane raft: SBO16321.1, ydbJ, SBO16325.1, prtB, SBO16569.1, SBO16608.1, SBO16635.1, dvnV, dvnT, dvnI, yojE, SBO16667.1, SBO16668.1, yfiL, SBO16670.1, yfiK, SBO16836.1, yuaG, SBO16955.1, SBO17191.1, SBO17231.1, SBO17368.1, SBO17369.1, SBO17406.1, SBO17865.1, SBO17866.1, SBO17867.1, SBO17868.1, SBO17870.1, SBO17959.1, SBO17960.1, SBO17961.1, SBO17965.1, SBO17966.1, SBO17967.1, SBO17968.1, SBO18215.1, SBO18269.1, SBO18270.1, SBO18277.1, bm3R1, SBO18504.1, tdc, tyrP
Mostly uncharacterized, incl. ABC-2 family transporter protein, and Membrane raft: SBO16321.1, ydbJ, SBO16325.1, prtB, SBO16608.1, yojE, SBO16667.1, SBO16668.1, yfiL, SBO16670.1, yfiK, SBO16836.1, yuaG, SBO16955.1, SBO17191.1, SBO17368.1, SBO17369.1, SBO17406.1, SBO17959.1, SBO17960.1, SBO17961.1, SBO18215.1, SBO18269.1, SBO18270.1, SBO18277.1, bm3R1, SBO18504.1, tdc, tyrP
Mixed, incl. ABC-2 family transporter protein, and Membrane raft: ydbJ, SBO16325.1, yojE, SBO16667.1, SBO16668.1, yfiL, SBO16670.1, yfiK, SBO16836.1, yuaG, SBO17368.1, SBO17369.1, SBO17406.1
Mixed, incl. ABC-2 family transporter protein, and Membrane raft: ydbJ, SBO16325.1, SBO16836.1, yuaG, SBO17368.1, SBO17369.1, SBO17406.1
Mixed, incl. Histidine kinase, and ABC-2 type transporter: SBO16667.1, SBO16668.1, yfiL, SBO16670.1, yfiK
Mostly uncharacterized, incl. AAA domain, and Lytic transglycosylase activity: SBO16321.1, SBO16608.1, SBO16955.1, SBO17959.1, SBO17960.1, SBO17961.1, SBO18215.1, SBO18269.1, SBO18270.1, SBO18277.1, bm3R1, SBO18504.1
Mixed, incl. AAA domain, and CDP-Glycerol:Poly(glycerophosphate) glycerophosphotransferase: SBO16321.1, SBO16608.1, SBO18215.1, bm3R1, SBO18504.1
Mostly uncharacterized, incl. Peptidase C39 family, and tRNA wobble uridine modification: SBO16569.1, SBO16635.1, dvnV, dvnT, dvnI, SBO17231.1, SBO17865.1, SBO17866.1, SBO17867.1, SBO17868.1, SBO17870.1
Mixed, incl. Peptidase C39 family, and tRNA wobble uridine modification: SBO16635.1, dvnV, dvnT, dvnI, SBO17231.1, SBO17868.1
Mixed, incl. Transcription activator MutR, C-terminal, and Transcription regulator PadR, N-terminal: SBO16569.1, SBO17865.1, SBO17866.1, SBO17867.1, SBO17870.1
Mixed, incl. Iron-sulfur cluster assembly, and Cysteine desulfurase: SBO16582.1, SBO16583.1, ytrA, SBO16585.1, SBO16586.1, SBO16587.1, SBO16588.1, SBO16589.1, SBO16620.1, SBO16621.1, SBO16622.1, ntpR, sufC, sufD, sufS, sufU, sufB, iscSA, yitW, rex-2, ytcJ, thiI, iscSB
Mixed, incl. Iron-sulfur cluster assembly, and Cysteine desulfurase: SBO16620.1, SBO16621.1, SBO16622.1, ntpR, sufC, sufD, sufS, sufU, sufB, iscSA, yitW, rex-2, ytcJ, thiI, iscSB
Mixed, incl. Iron-sulfur cluster assembly, and Glutamine amidotransferase class-I: SBO16620.1, SBO16621.1, SBO16622.1, ntpR, sufC, sufD, sufS, sufU, sufB, yitW
Iron-sulfur cluster assembly, and Cysteine desulfurase: sufC, sufD, sufS, sufU, sufB
Sulfur relay system, and CoA binding domain: iscSA, rex-2, ytcJ, thiI, iscSB
Mixed, incl. Beta-lactamase, and Phage infection protein, YhgE, C-terminal: SBO16582.1, SBO16583.1, ytrA, SBO16585.1, SBO16586.1, SBO16587.1, SBO16588.1, SBO16589.1
Mixed, incl. Heme metabolic process, and Na+/H+ antiporter NhaC: nhaC, hemH, gsaB, mazG, hemL, hemA, ysxC, SBO17981.1, SBO17982.1, SBO17983.1, SBO17984.1, SBO17985.1, SBO17986.1, SBO17987.1, SBO17988.1, SBO17989.1, SBO17990.1, lysP, yhfI, hemG, SBO18082.1, nhaC-2
Mixed, incl. Protoporphyrinogen IX metabolic process, and Phage tail protein: gsaB, mazG, hemL, hemA, ysxC, SBO17981.1, SBO17982.1, SBO17983.1, SBO17984.1, SBO17985.1, SBO17986.1, SBO17987.1, SBO17988.1, SBO17989.1, SBO17990.1
Mixed, incl. Phage tail protein, and Bacteriophage holin family: SBO17981.1, SBO17982.1, SBO17983.1, SBO17984.1, SBO17985.1, SBO17986.1, SBO17987.1, SBO17988.1, SBO17989.1, SBO17990.1
Mixed, incl. Phage tail protein, and Prophage endopeptidase tail: SBO17983.1, SBO17984.1, SBO17985.1, SBO17986.1, SBO17987.1
Ribosomal small subunit biogenesis, and Transcription antitermination: rbfA, infB, ylxR, nusA, rimP
Protoporphyrinogen IX metabolic process, and MazG nucleotide pyrophosphohydrolase domain: gsaB, mazG, hemL, hemA, ysxC
Na+/H+ antiporter NhaC, and Heme metabolic process: nhaC, hemH, lysP, yhfI, hemG, SBO18082.1, nhaC-2
Phosphorelay signal transduction system, and P-type ion transporter activity: hpk, vanR, SBO16188.1, phoP, phoR, dvnR, dvnK, vanRB, macB-3, yclJ, yclK, SBO16987.1, SBO16988.1, SBO16989.1, kdpA, kdpB, kdpC, kdpD, kdpE, htrC, ciaR, ciaH, resD, SBO17698.1, vanR-2, SBO18011.1, hssR, hssS, SBO18014.1, hrtA, arlS, ykoG, SBO18508.1, SBO18509.1, SBO18510.1, SBO18511.1, SBO18512.1, SBO18513.1, lytG, lytR-3, arcA-2, SBO18517.1
Two-component regulatory system, and His Kinase A (phosphoacceptor) domain: hpk, vanR, SBO16188.1, phoP, phoR, dvnR, dvnK, vanRB, macB-3, yclJ, yclK, SBO16987.1, SBO16988.1, SBO16989.1, kdpA, kdpB, kdpC, kdpD, kdpE, htrC, ciaR, ciaH, resD, SBO17698.1, vanR-2, SBO18011.1, hssR, hssS, SBO18014.1, hrtA, arlS, ykoG
Two-component regulatory system, and His Kinase A (phosphoacceptor) domain: hpk, vanR, SBO16188.1, phoP, phoR, dvnR, dvnK, vanRB, macB-3, yclJ, yclK, htrC, ciaR, ciaH, resD, SBO17698.1, vanR-2, SBO18011.1, hssR, hssS, SBO18014.1, hrtA, arlS, ykoG
Two-component regulatory system, and His Kinase A (phosphoacceptor) domain: hpk, vanR, SBO16188.1, phoP, phoR, dvnR, dvnK, vanRB, macB-3, yclJ, yclK, htrC, ciaR, ciaH, resD, SBO17698.1, vanR-2, arlS, ykoG
Two-component regulatory system, and His Kinase A (phosphoacceptor) domain: hpk, vanR, dvnR, dvnK, vanRB, macB-3, yclJ, yclK, resD, SBO17698.1, arlS, ykoG
His Kinase A (phosphoacceptor) domain, and Transcriptional regulatory protein, C terminal: hpk, vanR, dvnR, dvnK, vanRB, macB-3
Mixed, incl. HAMP domain, and MacB, ATP-binding domain: SBO18011.1, hssR, hssS, SBO18014.1, hrtA
